Organism: Gossypium raimondii

Inferred computationally, by protein orthology, from the curated rice pathway; names of forms and residue numbers follow that pathway's proteins.

Steps (the source gives no order):

(1) trans-zeatin+UDP-D-glucose->trans-zeatin-7-N-glucoside+UDP
Equation: trans-zeatin + UDP-Glc => trans-zeatin-7-N-glucoside + UDP
Compartment: cytosol
Where:
  UDP-Glc = UDP-alpha-D-glucose(2-)

(2) dihydrozeatin+UDP-D-glucose->dihydrozeatin-7-N-dihydrozeatin+UDP
Equation: dihydrozeatin + UDP-Glc => dihydrozeatin-7-N-dihydrozeatin + UDP
Compartment: cytosol

(3) isopentenyladenine+UDP-D-glucose->isopentenyladenine-7-N-glucoside+UDP
Equation: isopentenyladenine + UDP-Glc => isopentenyladenine-7-N-glucoside + UDP
Compartment: cytosol
Where:
  isopentenyladenine = N(6)-dimethylallyladenine

(4) benzyladenine+UDP-D-glucose->benzyladenine-7-N-glucoside+UDP
Equation: benzyladenine + UDP-Glc => benzyladenine-7-N-glucoside + UDP
Compartment: cytosol
Where:
  benzyladenine = N-benzyladenine

(5) kinetin+UDP-D-glucose->kinetin-7-N-glucoside+UDP
Equation: kinetin + UDP-Glc => kinetin-7-N-glucoside + UDP
Compartment: cytosol

(6) cis-zeatin+UDP-D-glucose->cis-zeatin-7-N-glucoside+UDP
Equation: cis-zeatin + UDP-Glc => cis-zeatin-7-N-glucoside + UDP
Compartment: cytosol
Catalyst: UDP glucosyltransferase, hexosyltransferase activity (EC 2.4.1)
Where:
  UDP glucosyltransferase = any of Homologues of UDP-glucoronosyl and UDP-glucosyl transferase domain containing protein (LOC_OS07G13770.1), Homologues of flavonol-3-O-glycoside-7-O-glucosyltransferase 1 (LOC_OS01G08090.1)
  Homologues of UDP-glucoronosyl and UDP-glucosyl transferase domain containing protein (LOC_OS07G13770.1) = any of LOC105791622, LOC105771169, LOC105774967, LOC105791630, LOC105791724, LOC105780287, LOC105791714, LOC105791704
  Homologues of flavonol-3-O-glycoside-7-O-glucosyltransferase 1 (LOC_OS01G08090.1) = any of LOC105767862, LOC105799731

(7) trans-zeatin-O-glucoside+UDP-D-glucose->trans-zeatin-O-glucoside-7-N-glucoside+UDP
Equation: trans-zeatin-O-glucoside + UDP-Glc => trans-zeatin-O-glucoside-7-N-glucoside + UDP
Compartment: cytosol

Participating genes (10): LOC105767862, LOC105771169, LOC105774967, LOC105780287, LOC105791622, LOC105791630, LOC105791704, LOC105791714, LOC105791724, LOC105799731

Pathway: Cytokinins 7-N-glucoside biosynthesis
Plant Reactome R-GRA-1119292; GO: cytokinin biosynthetic process (GO:0009691)

Part of: Hormone signaling, transport, and metabolism